MapMan bin: Coenzyme metabolism > iron-sulfur cluster assembly machinery > cytosolic CIA system > transfer phase > carrier protein (CIA2/AE7)
Species: Marchantia polymorpha
Database: MapMan bin assignment (PLAZA 5.0)
Identifier: 7.11.3.2.2
Parent bin: Coenzyme metabolism > iron-sulfur cluster assembly machinery > cytosolic CIA system > transfer phase

Genes assigned to this bin (1):
- Mapoly0166s0021
